Organism: Aureimonas flava. Proteins placed by automatic annotation (unreviewed entries).

Sub-pathway: L-cysteine from L-serine
Step 1 of 2: serine O-acetyltransferase (EC 2.3.1.30). Genes: cysE (D3218_00125, A0A3A1WQ65)
  L-serine + acetyl-CoA = O-acetyl-L-serine + CoA [RHEA:24560]

Pathway: L-cysteine biosynthesis (amino-acid biosynthesis) in Aureimonas flava.
